Oxidative demethylation of DNA

Organism: Danio rerio
Source: Reactome R-DRE-5221030; GO: chromosomal 5-methylcytosine DNA demethylation, oxidation pathway (GO:0141167)

Inferred computationally, by protein orthology, from the curated human pathway; names of forms and residue numbers follow that pathway's proteins.

Evidence (PubMed): 22156206, 24050399, 20639862, 21460836, 21295276, 22974304, 21451524, 24153300, 21817016, 23770080, 24045206, 27036965, 21496894, 22956496, 21321204, 21778364, 23727577, 19372391

Part of: Epigenetic regulation of gene expression

Steps (the source gives no order):

Reaction 1: TDG excises 5-formylcytosine
TDG + DNA containing 5-fC => 5-fC + TDG:AP-dsDNA
Compartment: nucleoplasm
Catalyst: TDG, DNA N-glycosylase activity (EC 3.2.2)
Where:
  5-fC = 5-formylcytosine
  TDG:AP-dsDNA = complex of TDG, Ghost homologue of AP-dsDNA
Evidence (PubMed): 21817016, 21862836, 22327402, 18587051

Reaction 2: TDG excises 5-carboxylcytosine
DNA containing 5-caC + TDG => TDG:AP-dsDNA + 5-caC
Compartment: nucleoplasm
Catalyst: TDG, DNA N-glycosylase activity (EC 3.2.2)
Where:
  5-caC = 5-carboxycytosine
Evidence (PubMed): 21817016, 21862836, 22962365, 22327402, 18587051

Members (1): X1WBY3